Organism: Eucalyptus grandis
Source: MapMan bin assignment (PLAZA 5.0)

Oxidoreductase (2):
LOC104440773, LOC104450030

Isomerase (1):
- LOC104424708 (protein disulfide isomerase-like 2-3)

Isomerase (1):
- LOC104437343 (protein disulfide-isomerase 5-2)

Isomerase (3):
LOC104432871 LOC104449878 LOC104450929

Isomerase (3):
LOC104421685 LOC104424708 LOC104426806

Isomerase (1):
LOC104426806

MapMan bin: Protein modification > cysteine disulfide formation > endoplasmic reticulum
Identifier: 18.12.1
Parent bin: Protein modification > cysteine disulfide formation
Child terms with annotated genes: Protein modification > cysteine disulfide formation > endoplasmic reticulum > thiol-disulfide oxidoreductase (ERO) (2); Protein modification > cysteine disulfide formation > endoplasmic reticulum > protein disulfide isomerase (PDI-M) (1); Protein modification > cysteine disulfide formation > endoplasmic reticulum > protein disulfide isomerase (PDI-B) (1); Protein modification > cysteine disulfide formation > endoplasmic reticulum > protein disulfide isomerase (PDI-L) (3); Protein modification > cysteine disulfide formation > endoplasmic reticulum > protein disulfide isomerase (PDI-A) (3); Protein modification > cysteine disulfide formation > endoplasmic reticulum > protein disulfide isomerase (PDI-S) (1)
